Organism: Capsicum annuum
Source: MapMan bin assignment (PLAZA 5.0)

Genes assigned to this bin (4):
CAN.G397.34, CAN.G825.10, CAN.G825.9, CAN.G862.29

MapMan bin: RNA biosynthesis > RNA polymerase II-dependent transcription > transcription co-activation > TAF module shared with SAGA/TFIId complexes > component TAF12
Identifier: 15.3.4.1.5
Parent bin: RNA biosynthesis > RNA polymerase II-dependent transcription > transcription co-activation > TAF module shared with SAGA/TFIId complexes
